CDP-6-deoxy-D-gulose biosynthesis in Roseitalea porphyridii
Subsystem of Roseitalea-porphyridii (paromita98/RECONSTRUCTION-OF-GENOME-SCALE-METABOLIC-MODEL), a genome-scale metabolic model of Roseitalea porphyridii. It holds 7 reactions and 3 genes.

- Glucose-1-phosphate + CTP <=> PPi + CDP-glucose in the cytosol. CTP:alpha-D-glucose-1-phosphate cytidylyltransferase (EC 2.7.7.33), encoded by NZ_CP036532_1_1944328_1943561.
- CDP-glucose => H2O + CDP-4-dehydro-6-deoxy-D-glucose in the cytosol. CDPglucose 4,6-hydro-lyase (EC 4.2.1.45), encoded by NZ_CP036532_1_1945410_1944373.
- Glucose-1-phosphate <=> D-glucose-6-phosphate in the cytosol. alpha-D-Glucose 1-phosphate 1,6-phosphomutase (EC 5.4.2.2, 2.7.5.1), no gene assigned.
- Ribose 1-phosphate <=> ribose-5-phosphate in the cytosol. D-Ribose 1,5-phosphomutase (EC 5.4.2.7, 2.7.5.6), encoded by NZ_CP036532_1_697046_695862.
- alpha-D-Hexose 1-phosphate <=> alpha-D-Hexose 6-phosphate in the cytosol. alpha-D-Hexose 1-phosphate 1,6-phosphomutase (EC 5.4.2.2, 2.7.5.1), no gene assigned.
- Glucose-1-phosphate <=> beta-D-Glucose 6-phosphate in the cytosol. alpha-D-glucose 1,6-phosphomutase (EC 5.4.2.2, 2.7.5.1), no gene assigned.
- Ribose 1-phosphate <=> alpha-D-Ribose 5-phosphate in the cytosol. D-Ribose 1,5-phosphomutase (EC 5.4.2.7, 2.7.5.6), encoded by NZ_CP036532_1_697046_695862.